Lipid metabolism > lipid degradation > triacylglycerol lipase activities
Tarenaya hassleriana, MapMan bin assignment (PLAZA 5.0)

Identifier: 5.7.1
Parent bin: Lipid metabolism > lipid degradation
Child terms with annotated genes: Lipid metabolism > lipid degradation > triacylglycerol lipase activities > monoacylglycerol lipase (12); Lipid metabolism > lipid degradation > triacylglycerol lipase activities > diacyl-/triacylglycerol lipase activities (12)

Lipid metabolism > lipid degradation > triacylglycerol lipase activities > monoacylglycerol lipase (12):
- THA.LOC104802440
- THA.LOC104817494
- THA.LOC104824252
- THA.LOC104800005
- THA.LOC104810006
- THA.LOC104799374
- THA.LOC104820948
- THA.LOC104827703
- THA.LOC104798833
- THA.LOC104824251
- THA.LOC104821928
- THA.LOC104809561

Lipid metabolism > lipid degradation > triacylglycerol lipase activities > diacyl-/triacylglycerol lipase activities (12):
THA.LOC104802373, THA.LOC104803282, THA.LOC104807237, THA.LOC104810264, THA.LOC104813074, THA.LOC104815591, THA.LOC104820486, THA.LOC104820674, THA.LOC104822855, THA.LOC104822858, THA.LOC104823215, THA.LOC104827159
